Methionine and cysteine metabolism in Coprobacillus sp 29 1
Subsystem of AGORA2 Coprobacillus sp 29 1, a genome-scale metabolic model of Coprobacillus sp 29 1, version 2.01. It holds 14 reactions and 20 genes.

1. Methyltransferase, EC 2.1.1.-
   5 Methyltetrahydropteroyltri L glutamate + S-Adenosyl-L-homocysteine + H+ <=> S-Adenosyl-L-methionine + Tetrahydropteroyltri L glutamate  (cytosol)
   Genes: 469596.3.peg.3682

2. S-adenosylhomocysteine nucleosidase reversible, EC 3.2.2.9
   S-Adenosyl-L-homocysteine + H2O <=> Adenine + S-Ribosyl-L-homocysteine  (cytosol)
   Genes: 469596.3.peg.2607 or 469596.3.peg.3505

3. homoserine O-trans-acetylase, EC 2.3.1.31
   Acetyl-CoA + L-homoserine <=> O-Acetyl-L-homoserine + CoA  (cytosol)
   Genes: 469596.3.3837.peg

4. O-Acetyl-L-homoserine acetate-lyase, EC 2.5.1.49
   O-Acetyl-L-homoserine + Reduced thioredoxin + thiosulfate(2-) <=> Acetate + H+ + L-homocysteine + Sulfite + Oxidized thioredoxin  (cytosol)
   Genes: 469596.3.peg.2735 or 469596.3.peg.528

5. cysteine synthase (Thiosulfate), EC 2.5.1.47
   O-Acetyl-L-serine + Reduced thioredoxin + thiosulfate(2-) <=> Acetate + L-cysteine + H+ + Sulfite + Oxidized thioredoxin  (cytosol)
   Genes: 469596.3.peg.529 or 469596.3.peg.990

6. Cysteine Desulfhydrase, EC 4.4.1.1
   L-cysteine + H2O => Hydrogen sulfide + Ammonium + Pyruvate  (cytosol)
   Genes: 469596.3.peg.962 and 469596.3.peg.963

7. cysteine synthase, EC 2.5.1.47
   O-Acetyl-L-serine + Hydrogen sulfide => Acetate + L-cysteine + H+  (cytosol)
   Genes: 469596.3.529_5.peg or 469596.3.990_5.peg

8. O-succinylhomoserine lyase (H2S), irreversible, EC 4.2.99.9
   Hydrogen sulfide + O-Succinyl-L-homoserine => H+ + L-homocysteine + Succinate  (cytosol)
   Genes: 469596.3.peg.2735 or 469596.3.peg.528

9. Cystathionine Beta-Synthase, EC 4.2.1.22
   L-homocysteine + L-serine => L-cystathionine + H2O  (cytosol)
   Genes: 469596.3.529_5.peg or 469596.3.990_5.peg

10. Methionine Synthase, EC 2.1.1.13
   5-Methyltetrahydrofolate + L-homocysteine => H+ + L-methionine + 5,6,7,8-Tetrahydrofolate  (cytosol)
   Genes: 469596.3.1059.peg

11. Methionine Adenosyltransferase, EC 2.5.1.6
   ATP + H2O + L-methionine => S-Adenosyl-L-methionine + phosphate + Diphosphate  (cytosol)
   Genes: 469596.3.peg.3547

12. 5 methyltetrahydropteroyltriglutamate homocysteine S methyltransferase, EC 2.1.1.14
   5 Methyltetrahydropteroyltri L glutamate + L-homocysteine => L-methionine + Tetrahydropteroyltri L glutamate  (cytosol)
   Genes: 469596.3.3682_18.peg

13. Serine acetyltransferase (EC 2.3.1.30)
   Acetyl-CoA + L-serine => O-Acetyl-L-serine + CoA  (cytosol)
   Genes: 469596.3.134_4.peg or 469596.3.1590_4.peg or 469596.3.1675_1.peg or 469596.3.869_3.peg

14. L-Serine Ammonia-Lyase Ec:4.3.1.17
   L-serine => Ammonium + Pyruvate  (cytosol)
   Genes: 469596.3.peg.2894

Genes: 469596.3.peg.3682, 469596.3.peg.2607, 469596.3.peg.3505, 469596.3.peg.2735, 469596.3.peg.528, 469596.3.peg.962, 469596.3.peg.963, 469596.3.529_5.peg, 469596.3.990_5.peg, 469596.3.peg.529, 469596.3.peg.990, 469596.3.3837.peg, 469596.3.peg.3547, 469596.3.1059.peg, 469596.3.3682_18.peg, 469596.3.134_4.peg, 469596.3.1590_4.peg, 469596.3.1675_1.peg, 469596.3.869_3.peg, 469596.3.peg.2894